Pathway: Ascorbate and aldarate metabolism - Tauraco erythrolophus (red-crested turaco)
KEGG pathway teo00053
Organism: Tauraco erythrolophus (red-crested turaco) (Eukaryotes > Animals > Birds > other Neoaves)
Derived from the reference map by orthology, which does not show that the pathway is active here.
Only part of this genome's gene assignments is listed here.
Class: Metabolism > Carbohydrate metabolism

Ascorbate biosynthesis, animals, glucose-1P => ascorbate (module M00129, complete in this genome)
(1) D-Glucose 1-phosphate => UDP-glucose. UTP + D-Glucose 1-phosphate <=> Diphosphate + UDP-glucose (R00289, EC 2.7.7.9). Catalysed by UTP--glucose-1-phosphate uridylyltransferase: UGP2 (104381018).
(2) UDP-glucose => UDP-glucuronate. UDP-glucose + H2O + 2 NAD+ <=> UDP-glucuronate + 2 NADH + 2 H+ (R00286, EC 1.1.1.22). Catalysed by UDPglucose 6-dehydrogenase: UGDH (104375840).
(3) UDP-glucuronate <=> beta-D-Glucuronoside. UDP-glucuronate + ROH <=> UDP + beta-D-Glucuronoside (R01383, EC 2.4.1.17). Catalysed by glucuronosyltransferase: 104371595, 104371611, 104371619, 104375652, 104376654.
(4) beta-D-Glucuronoside => D-Glucuronate. H2O + beta-D-Glucuronoside <=> D-Glucuronate + Alcohol (R01478, EC 3.2.1.31). Catalysed by beta-glucuronidase: GUSB (104369962); klotho: 104373832.
(5) D-Glucuronate <=> L-Gulonate. L-Gulonate + NADP+ <=> D-Glucuronate + NADPH + H+ (R01481, EC 1.1.1.2). Catalysed by alcohol dehydrogenase (NADP+): AKR1A1 (104379689).
(6) L-Gulonate <=> L-Gulono-1,4-lactone. L-Gulono-1,4-lactone + H2O <=> L-Gulonate (R02933, EC 3.1.1.17). Catalysed by gluconolactonase: 104369702, 104378566.
(7) L-Gulono-1,4-lactone => Ascorbate. L-Gulono-1,4-lactone + Oxygen <=> L-xylo-Hexulonolactone + Hydrogen peroxide (R03184, EC 1.1.3.8). Catalysed by L-gulonolactone oxidase: 104370218. Then: Ascorbate <=> L-xylo-Hexulonolactone (R00647). Non-enzymatic. Alternatively: L-Gulono-1,4-lactone + Oxygen <=> Ascorbate + Hydrogen peroxide (R10053, EC 1.1.3.8). Catalysed by L-gulonolactone oxidase: 104370218.

Further reactions
- UDP-glucuronate => D-Glucuronate. UDP-glucuronate + H2O <=> UDP + D-Glucuronate (R08615, EC 2.4.1.17). Catalysed by glucuronosyltransferase: 104371595, 104371611, 104371619, 104375652, 104376654.
- D-Glucuronolactone <=> D-Glucarate. D-Glucuronolactone + NAD+ + 2 H2O <=> D-Glucarate + NADH + H+ (R02957, EC 1.2.1.3). Catalysed by aldehyde dehydrogenase (NAD+): ALDH2 (104370257), ALDH3A2 (104373135); aldehyde dehydrogenase family 9 member A1: ALDH9A1 (104375266).
- 2,5-Dioxopentanoate <=> 2-Oxoglutarate. 2,5-Dioxopentanoate + NADP+ + H2O <=> 2-Oxoglutarate + NADPH + H+ (R00264, EC 1.2.1.3). Catalysed by aldehyde dehydrogenase (NAD+): ALDH2, ALDH3A2.

Modules complete in this genome
- Ascorbate biosynthesis, animals, glucose-1P => ascorbate (M00129)
